phytate degradation I

Organism: Brachypodium distachyon
Source: BrachyCyc Gramene table (computationally predicted pathway/genome database)

Identifier: PWY-4702
Pathway class: Phytate Degradation
Evidence in the reference record: experimental
References: PMID 10879469, 12405789

Summary (from the reference record of this pathway):
General Information: Phytate (phytic acid) is the most abundant myo-inositol phosphate (hexakisphosphate) in plant cells. Phytate serves as a storage form of myo-inositol, phosphate and mineral nutrients for utilization during seed germination and seedling growth. It is deposited within single-membrane storage organelles referred to as protein bodies and is usually present as mixed complexes with minerals (K+, Mg2+, Ca2+, Fe2+, Zn2+) known as phytin [PMID 11590064, 8744268]. Up to 80% of the total seed phosphorus is stored in phytin [PMID 15700415]. Although phytate is found in large quantities in seeds, it is also present in other plant tissues and organs such as pollen, roots, tuber and turions (for review see [PMID 14568069]). The potential of phytate to form very stable complexes with mineral and proteins confers upon this molecule its notorious antinutritional properties. Humans and monogastric animals lack the hydrolytic phytases in their digestive tract. Therefore, the high concentrations of phytate in food grains and its ability to chelate mineral cations compromise mineral absorption. Undigested phytate in animal waste also contributes to eutrophication and environmental phosphorus pollution [PMID 11590064, 11906835]. The degradation of phytate is achieved by a group of enzymes called phytases which have been mostly studied in microorganisms and plants. Phytases belong to a special class of phosphomonoesterases and are capable of initiating the stepwise release of phosphate from phytate. Phytases are used to reduce the level of phosphate pollution in areas of intensive animal production. Addition of adequate amounts of microbial phytases in animal feed improves the utilization of phosphate from phytate, allowing for a reduction in inorganic phosphate supplementation in the diets for simple-stomached animals. As a result, the fecal phosphate excretion of these animals may be reduced by up to 50%. Finally, phytases can improve the nutritional value of plant-based foods (especially grains) by increasing the availability of the minerals chelated in phytin. This Pathway in Plants: The degradation of phytate into myo-inositol phosphate intermediates and, finally, myo-inositol, is performed by phytases which catalyze the removal of all the phosphate residues of the phytate molecule in a sequential order. Each myo-inositol intermediate is released from the enzyme and may become a substrate for further hydrolysis [PMID 12405789]. To date two main types of phytases have been described: 3-phytases (myo-inositol hexakisphosphate 3-phosphorylase, EC 3.1.3.8) and 4-phytases (myo-inositol hexakisphosphate 6-phosphorylase, EC 3.1.3.26), which lead to the production of Ins(1,2,4,5,6)P5 and Ins(1,2,3,5,6)P5, respectively, from phytate. The main phytate degradation route elucidated in legumes, cereals, Saccharomyces cerevisiae and Pseudomonas, then, goes from the conversion of either of these two compounds to Ins(1,2,5,6)P4, Ins(1,2,6)P3 and Ins(1,2)P2 [PMID 12405789]. A minor route proceeds through the dephosphorylation of Ins(1,2,3,5,6)P5 to Ins(1,2,3,6)P4. This minor branch results from lesser activities from the same enzymes involved in the catalysis of the reaction of the main branch, rather than that of the activity of a different set of enzymes [PMID 12405789, 10879469]. Note on Inositol Phosphates: Inositol phosphates containing the (1,2,3)-trisphosphate cluster are iron-binding antioxidants [PMID 9034232], and Ins(1,2,3,6)P4 has a structure that is moderately effective in opening calcium channels [PMID 9160166, 8141257]. In addition, Ins(1,2,6)P3 has anti-inflammatory and antisecretory properties.

Reactions in order:
1. phytate + H2O => D-myo-inositol (1,2,3,5,6) pentakisphosphate + phosphate (EC 3.1.3.26; RXN-7241)
   enzyme: hydrolase activity, encoded by BRADI5G09247, BRADI4G42500, BRADI4G42517
   enzyme: acid phosphatase activity, encoded by BRADI1G01700, BRADI2G10990
   enzyme: ORF, encoded by BRADI1G01805
2. D-myo-inositol (1,2,3,5,6) pentakisphosphate + H2O => D-myo-inositol (1,2,3,6) tetrakisphosphate + phosphate (RXN-7247)
   no enzyme is linked to this step in the database
3. D-myo-inositol (1,2,3,6) tetrakisphosphate + H2O => D-myo-inositol (1,2,3) trisphosphate + phosphate (RXN-7248)
   no enzyme is linked to this step in the database
4. D-myo-inositol (1,2,3) trisphosphate + H2O => D-myo-inositol (1,2) bisphosphate + phosphate (EC 3.1.3.62; RXN-7250)
   no enzyme is linked to this step in the database
5. D-myo-inositol (1,2,3,6) tetrakisphosphate + H2O => D-myo-inositol (1,2,6) trisphosphate + phosphate (RXN-7249)
   no enzyme is linked to this step in the database
   follows step 2
6. phytate + H2O => D-myo-inositol (1,2,4,5,6)-pentakisphosphate + phosphate (EC 3.1.3.8; RXN0-1001)
   no enzyme is linked to this step in the database
7. D-myo-inositol (1,2,4,5,6)-pentakisphosphate + H2O => D-myo-inositol (1,2,5,6) tetrakisphosphate + phosphate (RXN-7243)
   no enzyme is linked to this step in the database
8. D-myo-inositol (1,2,3,5,6) pentakisphosphate + H2O => D-myo-inositol (1,2,5,6) tetrakisphosphate + phosphate (RXN-7242)
   no enzyme is linked to this step in the database
   follows step 1
9. D-myo-inositol (1,2,5,6) tetrakisphosphate + H2O => D-myo-inositol (1,2,6) trisphosphate + phosphate (RXN-7244)
   no enzyme is linked to this step in the database
   follows step 7
10. D-myo-inositol (1,2,6) trisphosphate + H2O => D-myo-inositol (1,2) bisphosphate + phosphate (RXN-7245)
   no enzyme is linked to this step in the database
   follows step 5
11. D-myo-inositol (1,2) bisphosphate + H2O => 1D-myo-inositol 1-monophosphate + phosphate (EC 3.1.3; RXN-7251)
   no enzyme is linked to this step in the database
   follows step 4
12. H2O + 1D-myo-inositol 1-monophosphate => myo-inositol + phosphate (EC 3.1.3.25; RXN0-5408)
   no enzyme is linked to this step in the database
13. D-myo-inositol (1,2) bisphosphate + H2O => 1D-myo-inositol 2-monophosphate + phosphate (EC 3.1.3.62; RXN-7246)
   no enzyme is linked to this step in the database
   follows step 4, 10
14. 1D-myo-inositol 2-monophosphate + H2O => myo-inositol + phosphate (EC 3.1.3.25; RXN-7253)
   no enzyme is linked to this step in the database

Genes (6): BRADI5G09247, BRADI4G42500, BRADI1G01700, BRADI2G10990, BRADI4G42517, BRADI1G01805
